Organism: Medicago truncatula
Source: MapMan bin assignment (PLAZA 5.0)

Genes assigned to this bin (1):
- Medtr8g106170

MapMan bin: RNA processing > pre-mRNA splicing > U2-type-intron-specific major spliceosome > U2 small nuclear ribonucleoprotein particle (snRNP) > splicing factor 3A complex > component SF3A1
Identifier: 16.2.1.2.3.1
Parent bin: RNA processing > pre-mRNA splicing > U2-type-intron-specific major spliceosome > U2 small nuclear ribonucleoprotein particle (snRNP) > splicing factor 3A complex
